Organism: Candidatus Blochmanniella floridana. Proteins placed by automatic annotation (unreviewed entries).

Sub-pathway: 2-oxobutanoate from L-threonine
Step 1 of 1: threonine ammonia-lyase (EC 4.3.1.19). Genes: ilvA (Bfl589, Q7VRL9)
  L-threonine = 2-oxobutanoate + NH4(+) [RHEA:22108]

Sub-pathway: L-isoleucine from 2-oxobutanoate
Step 1 of 4: acetolactate synthase (EC 2.2.1.6). Genes: ilvG (Bfl593, Q7VRL5)
  2 pyruvate + H(+) = (2S)-2-acetolactate + CO2 [RHEA:25249]
Step 4 of 4: branched-chain-amino-acid transaminase (EC 2.6.1.42). Genes: ilvE (Bfl591, Q7VRL7)
  L-valine + 2-oxoglutarate = 3-methyl-2-oxobutanoate + L-glutamate [RHEA:24813]
  L-leucine + 2-oxoglutarate = 4-methyl-2-oxopentanoate + L-glutamate [RHEA:18321]
  L-isoleucine + 2-oxoglutarate = (S)-3-methyl-2-oxopentanoate + L-glutamate [RHEA:24801]

Pathway: L-isoleucine biosynthesis (amino-acid biosynthesis) in Candidatus Blochmanniella floridana.
